Organism: Elaeis guineensis
Source: MapMan bin assignment (PLAZA 5.0)

Genes assigned to this bin (2):
- p5.00_sc00001_p0371
- p5.00_sc00050_p0098

MapMan bin: Vesicle trafficking > ER export trafficking > vesicle tethering > TRAPP-I tethering complex > component TRAPPC1/BET5
Identifier: 22.1.3.1.1
Parent bin: Vesicle trafficking > ER export trafficking > vesicle tethering > TRAPP-I tethering complex
